Organism: Aegilops tauschii
Source: MapMan bin assignment (PLAZA 5.0)

Genes assigned to this bin (1):
- AET7Gv21133900

MapMan bin: Vesicle trafficking > post-Golgi trafficking > vesicle tethering > RAB-GTPase membrane association > RAB-GTPase geranylgeranyltransferase (RGT) complex > subunit alpha
Identifier: 22.3.4.4.1.1
Parent bin: Vesicle trafficking > post-Golgi trafficking > vesicle tethering > RAB-GTPase membrane association > RAB-GTPase geranylgeranyltransferase (RGT) complex
